Organism: Pseudoroseicyclus tamaricis. Proteins placed by automatic annotation (unreviewed entries).

Sub-pathway: chorismate from D-erythrose 4-phosphate and phosphoenolpyruvate
Step 2 of 7: 3-dehydroquinate synthase (EC 4.2.3.4). Genes: aroB (GZA08_11195, A0A6B2JY43)
  7-phospho-2-dehydro-3-deoxy-D-arabino-heptonate = 3-dehydroquinate + phosphate [RHEA:21968]
Step 3 of 7: 3-dehydroquinate dehydratase (EC 4.2.1.10). Genes: aroQ (GZA08_08590, A0A6B2JXM2)
  3-dehydroquinate = 3-dehydroshikimate + H2O [RHEA:21096]
Step 4 of 7: shikimate dehydrogenase (NADP(+)) (EC 1.1.1.25). Genes: aroE (GZA08_17595, A0A6B2JXC7)
  shikimate + NADP(+) = 3-dehydroshikimate + NADPH + H(+) [RHEA:17737]
Step 5 of 7: shikimate kinase (EC 2.7.1.71). Genes: aroK (GZA08_11200, A0A6B2JTZ5)
  shikimate + ATP = 3-phosphoshikimate + ADP + H(+) [RHEA:13121]
Step 6 of 7: 3-phosphoshikimate 1-carboxyvinyltransferase (EC 2.5.1.19). Genes: aroA (GZA08_13455, A0A6B2JKH2)
  3-phosphoshikimate + phosphoenolpyruvate = 5-O-(1-carboxyvinyl)-3-phosphoshikimate + phosphate [RHEA:21256]
Step 7 of 7: chorismate synthase (EC 4.2.3.5). Genes: aroC (GZA08_17480, A0A6B2JX15)
  5-O-(1-carboxyvinyl)-3-phosphoshikimate = chorismate + phosphate [RHEA:21020]

Pathway: chorismate biosynthesis (metabolic intermediate biosynthesis) in Pseudoroseicyclus tamaricis.
